# Nucleotide metabolism > purines > catabolism > ureidoglycolate amidohydrolase

Organism: Davidia involucrata
Source: MapMan bin assignment (PLAZA 5.0)

Genes assigned to this bin (1):
- Dinv29906

Identifier: 6.1.5.10
Parent bin: Nucleotide metabolism > purines > catabolism
